# Phytohormone action > salicylic acid > perception and signal transduction

Organism: Citrus clementina
Source: MapMan bin assignment (PLAZA 5.0)

Phytohormone action > salicylic acid > perception and signal transduction > receptor protein (NPR3/4) (3):
LOC18045525, LOC18045545, Ciclev10033533m.g

Phytohormone action > salicylic acid > perception and signal transduction > receptor protein (NPR1) (1):
- LOC18054493 (BTB/POZ domain and ankyrin repeat-containing protein NPR1)

Identifier: 11.8.2
Parent bin: Phytohormone action > salicylic acid
Child terms with annotated genes: Phytohormone action > salicylic acid > perception and signal transduction > receptor protein (NPR3/4) (3); Phytohormone action > salicylic acid > perception and signal transduction > receptor protein (NPR1) (1)
